# Vesicle trafficking > post-Golgi trafficking > vesicle tethering > HOPS/CORVET tethering complexes > component VPS11

Organism: Selaginella moellendorffii
Source: MapMan bin assignment (PLAZA 5.0)

Genes assigned to this bin (1):
- SMO329G0026

Identifier: 22.3.4.9.1
Parent bin: Vesicle trafficking > post-Golgi trafficking > vesicle tethering > HOPS/CORVET tethering complexes
